# Monobactam biosynthesis - Nodularia spumigena
KEGG pathway nsp00261
Organism: Nodularia spumigena (Prokaryotes > Bacteria > Cyanobacteriota > Nodularia)
Derived from the reference map by orthology, which does not show that the pathway is active here.
Class: Metabolism > Biosynthesis of other secondary metabolites

[Reactions]
- Sulfate => Adenylyl sulfate. ATP + Sulfate <=> Diphosphate + Adenylyl sulfate (R00529, EC 2.7.7.4). Catalysed by sulfate adenylyltransferase: sat (BMF81_04479).
- Pyruvate + L-Aspartate 4-semialdehyde => (2S,4S)-4-Hydroxy-2,3,4,5-tetrahydrodipicolinate. L-Aspartate 4-semialdehyde + Pyruvate <=> (2S,4S)-4-Hydroxy-2,3,4,5-tetrahydrodipicolinate + H2O (R10147, EC 4.3.3.7). Catalysed by 4-hydroxy-tetrahydrodipicolinate synthase: dapA (BMF81_03371).
- (2S,4S)-4-Hydroxy-2,3,4,5-tetrahydrodipicolinate => 2,3,4,5-Tetrahydrodipicolinate. 2,3,4,5-Tetrahydrodipicolinate + NAD+ + H2O <=> (2S,4S)-4-Hydroxy-2,3,4,5-tetrahydrodipicolinate + NADH + H+ (R04198, EC 1.17.1.8). Catalysed by 4-hydroxy-tetrahydrodipicolinate reductase: dapB (BMF81_03910).
- (2S,4S)-4-Hydroxy-2,3,4,5-tetrahydrodipicolinate => 2,3,4,5-Tetrahydrodipicolinate. 2,3,4,5-Tetrahydrodipicolinate + NADP+ + H2O <=> (2S,4S)-4-Hydroxy-2,3,4,5-tetrahydrodipicolinate + NADPH + H+ (R04199, EC 1.17.1.8). Catalysed by 4-hydroxy-tetrahydrodipicolinate reductase: dapB.

[Other genes on the map]
- BMF81_03372: aspartate-semialdehyde dehydrogenase [K00133; EC 1.2.1.11]
